A KEGG organism pathway
Organism: Myxocyprinus asiaticus (Chinese sucker) (Eukaryotes > Animals > Fishes > Cypriniformes)
The steps and any description are KEGG's general ones. This genome's genes are matched to them by orthology.

## Interactions and regulation (reference wiring, genes placed by orthology)
- Key: -> activation, -| inhibition, => induced expression, =| repressed expression, --- binding, -+- dissociation, ..> indirect effect, -/- lost interaction, ... state change.
- 127452808 [TNFRSF1A]/127453741 [TNFRSF1A] -> 127412107 [FADD]
- 127412107 [FADD] -> casp8l1 group (casp8l1, casp10, 127445845 [CASP8], 127448889 [CASP8], 127449275 [CASP8])
- casp8l1 group -> casp7 group (casp7, casp21, 127426898 [CASP7], 127430790 [CASP7])
- bida -| 127418980 [BCL2L1]
- 127418980 [BCL2L1] -| 127412091 [BAX] group (127412091 [BAX], zgc:153993, 127450822 [BAX], 127451841 [BAX])
- 127422465 [DIABLO] group (127422465 [DIABLO], 127428509 [DIABLO], 127429574 [DIABLO], 127430731 [DIABLO]) -| birc5a group (birc5a, 127428652 [BIRC2_3], 127430729 [BIRC2_3], 127413464 [XIAP], 127418382 [XIAP], 127420145 [BIRC5], 127427456 [BIRC5])
- birc5a group -| casp9; casp7 group; casp3b group (casp3b, casp3a, 127413339 [CASP3], 127444697 [CASP3])
- casp9 -> casp7 group; casp3b group
- 127412466 [HTRA2]/127414229 [HTRA2] -| birc5a group
- 127429801 [SEPT4] -| birc5a group
- 127446487 [CYC]/127448946 [CYC] -> 127436881 [APAF1]
- 127436881 [APAF1] -> casp9
- mapk8a group (mapk8a, mapk9, 127413972 [JNK], 127423091 [JNK], 127426968 [JNK], 127428642 [JNK], 127430781 [JNK], 127431115 [JNK]) -> 127436881 [APAF1] (indirect effect)
- birc7/127419241 [BIRC7_8] -| casp7 group
- ngfrb group (ngfrb, ngfra, nradd, 127451927 [NGFR], 127453434 [NGFR]) -> 127412107 [FADD]

## Genes
- 127436881: apoptotic protease-activating factor 1-like isoform X1 [K02084]
- 127412091: apoptosis regulator BAX-like [K02159]
- zgc:153993 (127445006): apoptosis regulator BAX isoform X1 [K02159]
- 127450822: apoptosis regulator BAX-like isoform X1 [K02159]
- 127451841: apoptosis regulator BAX-like isoform X1 [K02159]
- 127413339: caspase-7-like isoform X1 [K02187; EC 3.4.22.56]
- casp3b (127418172): caspase-3b isoform X1 [K02187; EC 3.4.22.56]
- casp3a (127444133): caspase-3a [K02187; EC 3.4.22.56]
- 127444697: caspase-3-like [K02187; EC 3.4.22.56]
- 127412107: FAS-associated death domain protein-like [K02373]
- 127448757: bcl-2-related ovarian killer protein homolog A-like isoform X1 [K02561]
- ngfrb (127427124): nerve growth factor receptor b isoform X1 [K02583]
- ngfra (127450524): tumor necrosis factor receptor superfamily member 16 [K02583]
- 127451927: tumor necrosis factor receptor superfamily member 16-like isoform X1 [K02583]
- 127453434: tumor necrosis factor receptor superfamily member 16-like [K02583]
- nradd (127454351): tumor necrosis factor receptor superfamily member 16 [K02583]
- 127452808: tumor necrosis factor receptor superfamily member 1A-like [K03158]
- 127453741: tumor necrosis factor receptor superfamily member 1A-like [K03158]
- casp7 (127422964): caspase-7 [K04397; EC 3.4.22.60]
- 127426898: caspase-7-like [K04397; EC 3.4.22.60]
- casp21 (127428706): caspase 21, apoptosis-related cysteine peptidase [K04397; EC 3.4.22.60]
- 127430790: caspase-7-like [K04397; EC 3.4.22.60]
- 127445845: caspase-8-like isoform X1 [K04398; EC 3.4.22.61]
- casp8l1 (127445857): caspase 8, apoptosis-related cysteine peptidase, like 1 isoform X1 [K04398; EC 3.4.22.61]
- casp10 (127448160): LOW QUALITY PROTEIN: caspase-8 [K04398; EC 3.4.22.61]
- 127448889: caspase-8-like [K04398; EC 3.4.22.61]
- 127449275: caspase-8-like isoform X1 [K04398; EC 3.4.22.61]
- casp9 (127420087): caspase-9 isoform X1 [K04399; EC 3.4.22.62]
- mapk8a (127412122): mitogen-activated protein kinase 8 isoform X1 [K04440; EC 2.7.11.24]
- 127413972: mitogen-activated protein kinase 8B isoform X1 [K04440; EC 2.7.11.24]
- 127423091: mitogen-activated protein kinase 8 isoform X1 [K04440; EC 2.7.11.24]
- 127426968: mitogen-activated protein kinase 8-like isoform X1 [K04440; EC 2.7.11.24]
- 127428642: mitogen-activated protein kinase 10-like isoform X1 [K04440; EC 2.7.11.24]
- mapk9 (127428709): mitogen-activated protein kinase 9 isoform X1 [K04440; EC 2.7.11.24]
- 127430781: mitogen-activated protein kinase 10 isoform X1 [K04440; EC 2.7.11.24]
- 127431115: mitogen-activated protein kinase 9-like [K04440; EC 2.7.11.24]
- 127418980: bcl-2-like protein 1 [K04570]
- 127413464: E3 ubiquitin-protein ligase XIAP-like isoform X1 [K04725; EC 2.3.2.27]
- 127418382: E3 ubiquitin-protein ligase XIAP-like isoform X1 [K04725; EC 2.3.2.27]
- bida (127416866): BH3 interacting domain death agonist [K04726]
- becn1 (127423004): beclin-1 [K08334]
- 127427122: beclin-1 [K08334]
- 127412466: serine protease HTRA2, mitochondrial-like [K08669; EC 3.4.21.108]
- 127414229: serine protease HTRA2, mitochondrial-like [K08669; EC 3.4.21.108]
- 127420145: baculoviral IAP repeat-containing protein 5.1-B-like [K08731]
- birc5a (127423063): baculoviral IAP repeat-containing protein 5a [K08731]
- 127427456: baculoviral IAP repeat-containing protein 5-like [K08731]
- 127446487: cytochrome c-like isoform X1 [K08738]
- 127448946: cytochrome c [K08738]
- 127422465: diablo IAP-binding mitochondrial protein-like [K10522]
- 127428509: diablo IAP-binding mitochondrial protein-like [K10522]
- 127429574: diablo IAP-binding mitochondrial protein-like [K10522]
- 127430731: diablo IAP-binding mitochondrial protein-like isoform X1 [K10522]
- birc6 (127411149): baculoviral IAP repeat-containing protein 6 isoform X1 [K10586; EC 2.3.2.23]
- 127455575: baculoviral IAP repeat-containing protein 6-like isoform X1 [K10586; EC 2.3.2.23]
- 127428652: baculoviral IAP repeat-containing protein 2-like isoform X1 [K16060]
- 127430729: baculoviral IAP repeat-containing protein 2-like isoform X1 [K16060]
- 127419241: baculoviral IAP repeat-containing protein 7-like [K16061]
- birc7 (127419959): baculoviral IAP repeat-containing protein 7 [K16061]
- 127429801: septin-5 isoform X1 [K16943]

Name of this pathway: Apoptosis - multiple species - Myxocyprinus asiaticus (Chinese sucker)
KEGG pathway masi04215
Class: Cellular Processes > Cell growth and death
